RNA processing > organelle machinery > pre-mRNA splicing > mitochondrial RNA splicing > group-II intron splicing > splicing factor (MISF26)
Tarenaya hassleriana, MapMan bin assignment (PLAZA 5.0)

Identifier: 16.11.4.2.1.10
Parent bin: RNA processing > organelle machinery > pre-mRNA splicing > mitochondrial RNA splicing > group-II intron splicing

Genes assigned to this bin (1):
- THA.LOC104805618
